Phospholipid biosynthesis in Sagittula P11

Genome GCF_002814095.1 (Alphaproteobacteria); 7 of 8 orthologous groups present.

- PlsC, 1-acyl-sn-glycerol-3-phosphate acyltransferase (COG0204; EC 2.3.1.51): CDO87_RS04490 (WP_100930833.1, 224 aa), CDO87_RS20290 (WP_100930461.1, 278 aa)
  a 1-acyl-sn-glycero-3-phosphate + an acyl-CoA = a 1,2-diacyl-sn-glycero-3-phosphate + CoA
- CdsA, CDP-diglyceride synthetase (COG0575; EC 2.7.7.41): CDO87_RS19875 (WP_100930388.1, 262 aa)
  a 1,2-diacyl-sn-glycero-3-phosphate + CTP + H(+) = a CDP-1,2-diacyl-sn-glycerol + diphosphate
- Cls, Phosphatidylserine/phosphatidylglycerophosphate/cardiolipin synthase (COG1502; EC 2.7.8.8): CDO87_RS08525 (WP_100928380.1, 468 aa), CDO87_RS09650 (WP_100928578.1, 495 aa)
  a CDP-1,2-diacyl-sn-glycerol + L-serine = a 1,2-diacyl-sn-glycero-3-phospho-L-serine + CMP + H(+)
- Psd, Phosphatidylserine decarboxylase (COG0688; EC 4.1.1.65): CDO87_RS13965 (WP_100929335.1, 227 aa)
  a 1,2-diacyl-sn-glycero-3-phospho-L-serine + H(+) = a 1,2-diacyl-sn-glycero-3-phosphoethanolamine + CO2
- PgsA, Phosphatidylglycerophosphate synthase (COG0558; EC 2.7.8.5): CDO87_RS06515 (WP_100928029.1, 221 aa)
  a CDP-1,2-diacyl-sn-glycerol + sn-glycerol 3-phosphate = a 1,2-diacyl-sn-glycero-3-phospho-(1'-sn-glycero-3'-phosphate) + CMP + H(+)
- PgpA, Phosphatidylglycerophosphatase A (COG1267; EC 3.1.3.27): CDO87_RS21860 (WP_100930740.1, 160 aa)
  a 1,2-diacyl-sn-glycero-3-phospho-(1'-sn-glycero-3'-phosphate) + H2O = a 1,2-diacyl-sn-glycero-3-phospho-(1'-sn-glycerol) + phosphate
- PgpB, Membrane-associated phospholipid phosphatase (COG0671; EC 3.1.3.27): CDO87_RS07380 (WP_100928186.1, 314 aa)
  a 1,2-diacyl-sn-glycero-3-phospho-(1'-sn-glycero-3'-phosphate) + H2O = a 1,2-diacyl-sn-glycero-3-phospho-(1'-sn-glycerol) + phosphate
Not found in this genome: PlsB (COG2937)
